RNA degradation - Amycolatopsis coloradensis
KEGG pathway acor03018
Organism: Amycolatopsis coloradensis (Prokaryotes > Bacteria > Actinomycetota > Amycolatopsis)
Derived from the reference map by orthology, which does not show that the pathway is active here.
Only part of this genome's gene assignments is listed here.
Class: Genetic Information Processing > Folding, sorting and degradation

Genes
* LCL61_36655: polyribonucleotide nucleotidyltransferase [K00962; EC 2.7.7.8]
* eno (LCL61_12750): enolase 1/2/3 [K01689; EC 4.2.1.11]
* rho (LCL61_35400): transcription termination factor Rho [K03628]
* LCL61_03550: RecQ family ATP-dependent DNA helicase [K03654; EC 5.6.2.4]
* dnaK (LCL61_07505): molecular chaperone DnaK [K04043]
* groL (LCL61_09695): chaperonin GroEL [K04077; EC 5.6.1.7]
* groL (LCL61_41050): chaperonin GroEL [K04077; EC 5.6.1.7]
* LCL61_36580: ribonuclease J [K12574; EC 3.1.-.-]
